NADH dehydrogenase in Thiomicrorhabdus indica 13-15A

Genome GCF_004293625.1 (Gammaproteobacteria); 14 of 15 orthologous groups present.

- NuoB, NADH:ubiquinone oxidoreductase 20 kD subunit (chain B) or related Fe-S oxidoreductase (COG0377; EC 7.1.1.2): D9T12_RS04675 (WP_029407874.1, 158 aa)
- NuoD, NADH:ubiquinone oxidoreductase 49 kD subunit (chain D) (COG0649; EC 7.1.1.2): D9T12_RS04685 (WP_130537089.1, 417 aa)
- NuoK, NADH:ubiquinone oxidoreductase subunit 11 or 4L (chain K) (COG0713; EC 7.1.1.2): D9T12_RS04720 (WP_130537096.1, 101 aa)
- NuoA, NADH:ubiquinone oxidoreductase subunit 3 (chain A) (COG0838; EC 7.1.1.2): D9T12_RS04670 (WP_130537087.1, 118 aa)
- NuoJ, NADH:ubiquinone oxidoreductase subunit 6 (chain J) (COG0839; EC 7.1.1.2): D9T12_RS04715 (WP_130537095.1, 214 aa)
- NuoC, NADH:ubiquinone oxidoreductase 27 kD subunit (chain C) (COG0852; EC 7.1.1.2): D9T12_RS04680 (WP_130537088.1, 225 aa)
- NuoH, NADH:ubiquinone oxidoreductase subunit 1 (chain H) (COG1005; EC 7.1.1.2): D9T12_RS04705 (WP_130537093.1, 353 aa)
- NuoN, NADH:ubiquinone oxidoreductase subunit 2 (chain N) (COG1007; EC 7.1.1.2): D9T12_RS04735 (WP_130537099.1, 479 aa)
- NuoM, NADH:ubiquinone oxidoreductase subunit 4 (chain M) (COG1008; EC 7.1.1.2): D9T12_RS04730 (WP_130537098.1, 503 aa)
- NuoL, Membrane H+-translocase/NADH:ubiquinone oxidoreductase subunit 5 (chain L)/Multisubunit Na+/H+ antiporter, MnhA subunit (COG1009; EC 7.1.1.2): D9T12_RS00175 (WP_130536277.1, 939 aa), D9T12_RS04725 (WP_130537097.1, 657 aa), D9T12_RS05080 (WP_130537159.1, 518 aa)
- NuoG, NADH dehydrogenase/NADH:ubiquinone oxidoreductase 75 kD subunit (chain G) (COG1034; EC 7.1.1.2): D9T12_RS04700 (WP_130537092.1, 709 aa)
- NuoI, Formate hydrogenlyase subunit 6/NADH:ubiquinone oxidoreductase 23 kD subunit (chain I) (COG1143; EC 7.1.1.2): D9T12_RS04710 (WP_130537094.1, 162 aa), D9T12_RS05835 (WP_130537296.1, 85 aa)
- NuoF, NADH:ubiquinone oxidoreductase, NADH-binding 51 kD subunit (chain F) (COG1894; EC 7.1.1.2): D9T12_RS04695 (WP_130537091.1, 426 aa)
- NuoE, NADH:ubiquinone oxidoreductase 24 kD subunit (chain E) (COG1905; EC 7.1.1.2): D9T12_RS04690 (WP_130537090.1, 164 aa)
Not found in this genome: NDUFA12 (COG3761)
